Organism: Panicum hallii
Source: MapMan bin assignment (PLAZA 5.0)

Genes assigned to this bin (1):
- Pahal.3G243800

MapMan bin: RNA processing > ribonuclease activities > RNA-dependent RNase P complex > component RPP29/POP4
Identifier: 16.6.3.4
Parent bin: RNA processing > ribonuclease activities > RNA-dependent RNase P complex
